Organism: Methanosarcina thermophila TM-1. Proteins placed by automatic annotation (unreviewed entries).

Member: deoxyhypusine synthase (EC 2.5.1.46). Genes: dys (MSTHT_1326, A0A0E3H8W9), dys (MSTHT_2551, A0A0E3H9L4)
  [eIF5A protein]-L-lysine + spermidine = [eIF5A protein]-deoxyhypusine + propane-1,3-diamine [RHEA:33299]

Pathway: eIF5A hypusination (protein modification) in Methanosarcina thermophila TM-1.
